MapMan bin: Nutrient uptake > nitrogen assimilation > nitrate uptake system > regulatory factor (NRT3)
Species: Vanilla planifolia
Database: MapMan bin assignment (PLAZA 5.0)
Identifier: 25.1.2.6
Parent bin: Nutrient uptake > nitrogen assimilation > nitrate uptake system

Genes assigned to this bin (1):
- HPP92_024277
